Novobiocin biosynthesis - Geobacillus lituanicus
KEGG pathway gli00401
Organism: Geobacillus lituanicus (Prokaryotes > Bacteria > Bacilli > Geobacillus)
Genes are placed on KEGG's reference pathway by orthology. The organism may not use every step.
Class: Metabolism > Biosynthesis of other secondary metabolites

Reactions:
  L-Tyrosine <=> 3-(4-Hydroxyphenyl)pyruvate. L-Tyrosine + 2-Oxoglutarate <=> 3-(4-Hydroxyphenyl)pyruvate + L-Glutamate (R00734, EC 2.6.1.1, 2.6.1.9). Catalysed by aspartate aminotransferase: GLN3_03785; histidinol-phosphate aminotransferase: GLN3_03915.
  Prephenate => 3-(4-Hydroxyphenyl)pyruvate. Prephenate + NAD+ <=> 3-(4-Hydroxyphenyl)pyruvate + CO2 + NADH + H+ (R01728, EC 1.3.1.12). Catalysed by prephenate dehydrogenase: GLN3_03910.
